YL32 (AGStecher/OMM12-Resource): salinosporamide A biosynthesis
Organism: Enterocloster clostridioformis
12 reactions and 3 genes.

- Phosphate + Adenosine <=> Adenine + Ribose 1-phosphate in the cytosol. Adenosine:phosphate alpha-D-ribosyltransferase (EC 2.4.2.1), encoded by QQR00515_1 or QQR03490_1. KEGG R01561; MetaNetX MNXR103343.
- Phosphate + Deoxyadenosine <=> Adenine + deoxyribose-1-phosphate in the cytosol. Deoxyadenosine:orthophosphate ribosyltransferase (EC 2.4.2.1), encoded by QQR00515_1 or QQR03490_1. KEGG R02557; MetaNetX MNXR103344.
- Phosphate + Deoxyguanosine <=> Guanine + deoxyribose-1-phosphate in the cytosol. Deoxyguanosine:orthophosphate ribosyltransferase (EC 2.4.2.2, 2.4.2.4), encoded by QQQ99938_1 or QQR00515_1 or QQR03490_1. KEGG R01969; MetaNetX MNXR103346.
- Phosphate + Guanosine <=> Ribose 1-phosphate + Guanine in the cytosol. guanosine:phosphate alpha-D-ribosyltransferase (EC 2.4.2.1), encoded by QQR00515_1 or QQR03490_1. KEGG R02147; MetaNetX MNXR103345.
- Phosphate + Inosine <=> Ribose 1-phosphate + HYXN in the cytosol. inosine:phosphate alpha-D-ribosyltransferase (EC 2.4.2.1), encoded by QQR00515_1 or QQR03490_1. KEGG R01863; MetaNetX MNXR103347.
- Phosphate + Deoxyinosine <=> HYXN + deoxyribose-1-phosphate in the cytosol. Deoxyinosine:orthophosphate ribosyltransferase (EC 2.4.2.2, 2.4.2.4), encoded by QQQ99938_1 or QQR00515_1 or QQR03490_1. KEGG R02748; MetaNetX MNXR103348.
- Phosphate + Deoxyuridine <=> Uracil + deoxyribose-1-phosphate in the cytosol. deoxyuridine:orthophosphate 2-deoxy-D-ribosyltransferase (EC 2.4.2.2, 2.4.2.4), encoded by QQQ99938_1 or QQR00515_1 or QQR03490_1. KEGG R02484; MetaNetX MNXR97818.
- Phosphate + Nebularine <=> Ribose 1-phosphate + Purine in the cytosol. purine-nucleoside:phosphate ribosyltransferase (EC 2.4.2.1), encoded by QQR00515_1 or QQR03490_1. KEGG R08368; MetaNetX MNXR103350.
- Chorismate => Prephenate in the cytosol. Chorismate pyruvatemutase (EC 5.4.99.5), no gene assigned. KEGG R01715; MetaNetX MNXR96708.
- Phosphate + N-Ribosylnicotinamide => H+ + Ribose 1-phosphate + Nicotinamide in the cytosol. N-Ribosylnicotinamide:orthophosphate ribosyltransferase (EC 2.4.2.1), encoded by QQR00515_1 or QQR03490_1. KEGG R02294; MetaNetX MNXR103048.
- Phosphate + Nicotinate D-ribonucleoside => H+ + Ribose 1-phosphate + Niacin in the cytosol. Nicotinate D-ribonucleoside:orthophosphate ribosyltransferase (EC 2.4.2.1), encoded by QQR00515_1 or QQR03490_1. KEGG R02295; MetaNetX MNXR102011.
- Phosphate + Xanthosine => Ribose 1-phosphate + XAN in the cytosol. Xanthosine:orthophosphate ribosyltransferase (EC 2.4.2.1), encoded by QQR00515_1 or QQR03490_1. KEGG R02297; MetaNetX MNXR103349.

Genes: QQR00515_1, QQR03490_1, QQQ99938_1